# Glycosphingolipid biosynthesis - lacto and neolacto series - Seriola dumerili (greater amberjack)
KEGG pathway sdu00601
Organism: Seriola dumerili (greater amberjack) (Eukaryotes > Animals > Fishes > other Teleostei)
Genes are placed on KEGG's reference pathway by orthology. The organism may not use every step.
Class: Metabolism > Glycan biosynthesis and metabolism

## Glycosphingolipid biosynthesis, lacto-series, LacCer => Lc4Cer (module M00070, complete in this genome)
Step 1: Lactosylceramide => Lc3Cer. UDP-N-acetyl-D-glucosamine + Lactosylceramide <=> UDP + Lc3Cer (R05971, EC 2.4.1.206). Catalysed by beta-1,3-N-acetylglucosaminyltransferase 5: b3gnt5 (111228747), b3gnt5a (111231897).
Step 2: Lc3Cer => Lc4Cer. UDP-D-galactose + Lc3Cer <=> UDP + Lc4Cer (R06006, EC 2.4.1.86). Catalysed by beta-1,3-galactosyltransferase 1: b3galt1b (111218695), 111222736; beta-1,3-galactosyltransferase 2: 111216670, 111216686, 111224909, b3galt8 (111226146), 111226588, b3galt2 (111227578), 111228760.

## Further reactions
- Lc3Cer => Paragloboside. UDP-D-galactose + Lc3Cer <=> UDP + Paragloboside (R05977, EC 2.4.1.275, 2.4.1.-). Catalysed by beta-1,4-galactosyltransferase 1: b4galt1l (111233512), 111237265; beta-1,4-galactosyltransferase 2: b4galt2 (111230961); beta-1,4-galactosyltransferase 3: 111219126, b4galt3 (111219224), si:dkey-199f5.8 (111235761); beta-1,4-galactosyltransferase 4: b4galt4 (111234517).
- Lc4Cer => 3'-isoLM1. CMP-N-acetylneuraminate + Lc4Cer <=> CMP + 3'-isoLM1 (R06153, EC 2.4.3.6). Catalysed by N-acetyllactosaminide alpha-2,3-sialyltransferase (sialyltransferase 6): st3gal3b (111229061), 111231853; beta-galactoside alpha-2,3-sialyltransferase (sialyltransferase 4C): st3gal4 (111233393).
- Paragloboside => nLc5Cer. UDP-N-acetyl-D-glucosamine + Paragloboside <=> UDP + nLc5Cer (R05975, EC 2.4.1.149). Catalysed by N-acetyllactosaminide beta-1,3-N-acetylglucosaminyltransferase: 111226778, b3gnt2b (111227437), 111232960, 111237484; beta-1,3-N-acetylglucosaminyltransferase 3: b3gnt3 (111218271), 111235274.
- nLc5Cer => nLc6Cer. UDP-D-galactose + nLc5Cer <=> UDP + nLc6Cer (R06033, EC 2.4.1.-). Catalysed by beta-1,4-galactosyltransferase 1: b4galt1l, 111237265; beta-1,4-galactosyltransferase 3: 111219126, b4galt3, si:dkey-199f5.8; beta-1,4-galactosyltransferase 4: b4galt4.
- nLc6Cer => nLc7Cer. UDP-N-acetyl-D-glucosamine + nLc6Cer <=> UDP + nLc7Cer (R05974, EC 2.4.1.149). Catalysed by N-acetyllactosaminide beta-1,3-N-acetylglucosaminyltransferase: 111226778, b3gnt2b, 111232960, 111237484; beta-1,3-N-acetylglucosaminyltransferase 3: b3gnt3, 111235274.
- VI2Fuc-nLc6 => (Gal)3 (Glc)1 (GlcNAc)2 (LFuc)2 (Cer)1. GDP-L-fucose + VI2Fuc-nLc6 <=> GDP + G00081 (R06076, EC 2.4.1.152). Catalysed by 4-galactosyl-N-acetylglucosaminide 3-alpha-L-fucosyltransferase: 111223224, 111223389, 111224570, 111224641, fut9a (111226005); galactoside alpha-1,3-fucosyltransferase 4: 111238150.
- (Gal)3 (Glc)1 (GlcNAc)2 (LFuc)2 (Cer)1 => Trifucosyl Lewis y. GDP-L-fucose + G00081 <=> GDP + Trifucosyl Lewis y (R06227, EC 2.4.1.152, 2.4.1.-). Catalysed by 4-galactosyl-N-acetylglucosaminide 3-alpha-L-fucosyltransferase: 111223224, 111223389, 111224570, 111224641, fut9a; galactoside alpha-1,3-fucosyltransferase 4: 111238150.
- nLc6Cer => V3Fuc-nLc6Cer. GDP-L-fucose + nLc6Cer <=> GDP + V3Fuc-nLc6Cer (R06038, EC 2.4.1.152, 2.4.1.-). Catalysed by 4-galactosyl-N-acetylglucosaminide 3-alpha-L-fucosyltransferase: 111223224, 111223389, 111224570, 111224641, fut9a; galactoside alpha-1,3-fucosyltransferase 4: 111238150.
- V3Fuc-nLc6Cer => V3Fuc,III3Fuc-nLc6Cer. GDP-L-fucose + V3Fuc-nLc6Cer <=> GDP + V3Fuc,III3Fuc-nLc6Cer (R06221, EC 2.4.1.152, 2.4.1.-). Catalysed by 4-galactosyl-N-acetylglucosaminide 3-alpha-L-fucosyltransferase: 111223224, 111223389, 111224570, 111224641, fut9a; galactoside alpha-1,3-fucosyltransferase 4: 111238150.
- nLc6Cer => III3Fuc-nLc6Cer. GDP-L-fucose + nLc6Cer <=> GDP + III3Fuc-nLc6Cer (R06230, EC 2.4.1.152, 2.4.1.-). Catalysed by 4-galactosyl-N-acetylglucosaminide 3-alpha-L-fucosyltransferase: 111223224, 111223389, 111224570, 111224641, fut9a; galactoside alpha-1,3-fucosyltransferase 4: 111238150.
- IV2Fuc-nLc4Cer => III3,IV2Fuc-nLc4Cer. GDP-L-fucose + IV2Fuc-nLc4Cer <=> GDP + III3,IV2Fuc-nLc4Cer (R06095, EC 2.4.1.152, 2.4.1.-). Catalysed by 4-galactosyl-N-acetylglucosaminide 3-alpha-L-fucosyltransferase: 111223224, 111223389, 111224570, 111224641, fut9a; galactoside alpha-1,3-fucosyltransferase 4: 111238150.
- Paragloboside => III3Fuc-nLc4Cer. GDP-L-fucose + Paragloboside <=> GDP + III3Fuc-nLc4Cer (R06025, EC 2.4.1.152, 2.4.1.-). Catalysed by 4-galactosyl-N-acetylglucosaminide 3-alpha-L-fucosyltransferase: 111223224, 111223389, 111224570, 111224641, fut9a; galactoside alpha-1,3-fucosyltransferase 4: 111238150.
- Sialyl-3-paragloboside => 3',8'-LD1. CMP-N-acetylneuraminate + Sialyl-3-paragloboside <=> CMP + 3',8'-LD1 (R06032, EC 2.4.3.8). Catalysed by alpha-N-acetylneuraminate alpha-2,8-sialyltransferase (sialyltransferase 8A): st8sia1 (111224971).
- Sialyl-3-paragloboside => IV3NeuAc,III3Fuc-nLc4Cer. GDP-L-fucose + Sialyl-3-paragloboside <=> GDP + IV3NeuAc,III3Fuc-nLc4Cer (R06075, EC 2.4.1.-). Catalysed by galactoside alpha-1,3-fucosyltransferase 4: 111238150; galactoside alpha-1,3-fucosyltransferase 7: fut7 (111228742), fut7 (111238933).
- nLc8Cer => (Gal)4 (Glc)1 (GlcNAc)3 (LFuc)1 (Cer)1. GDP-L-fucose + nLc8Cer <=> GDP + G00084 (R06039, EC 2.4.1.152, 2.4.1.-). Catalysed by 4-galactosyl-N-acetylglucosaminide 3-alpha-L-fucosyltransferase: 111223224, 111223389, 111224570, 111224641, fut9a; galactoside alpha-1,3-fucosyltransferase 4: 111238150.
- (Gal)4 (Glc)1 (GlcNAc)3 (LFuc)1 (Cer)1 => (Gal)4 (Glc)1 (GlcNAc)3 (LFuc)2 (Cer)1. GDP-L-fucose + G00084 <=> GDP + G00085 (R06222, EC 2.4.1.152, 2.4.1.-). Catalysed by 4-galactosyl-N-acetylglucosaminide 3-alpha-L-fucosyltransferase: 111223224, 111223389, 111224570, 111224641, fut9a; galactoside alpha-1,3-fucosyltransferase 4: 111238150.
- (Gal)4 (Glc)1 (GlcNAc)3 (LFuc)2 (Cer)1 => (Gal)4 (Glc)1 (GlcNAc)3 (LFuc)3 (Cer)1. GDP-L-fucose + G00085 <=> GDP + G00086 (R06224, EC 2.4.1.152, 2.4.1.-). Catalysed by 4-galactosyl-N-acetylglucosaminide 3-alpha-L-fucosyltransferase: 111223224, 111223389, 111224570, 111224641, fut9a; galactoside alpha-1,3-fucosyltransferase 4: 111238150.

## Modules complete in this genome
- Glycosphingolipid biosynthesis, lacto-series, LacCer => Lc4Cer (M00070)
- Glycosphingolipid biosynthesis, neolacto-series, LacCer => nLc4Cer (M00071)
